One subsystem of Gut microbiome atlas model msp_0528, a genome-scale metabolic model of unclassified Parabacteroides (metagenomic species pangenome msp_0528): 4 reactions.
The model file names no subsystems; reactions are grouped by the subsystem or pathway that their identifiers have in BiGG, VMH, KEGG or MetaCyc, so a group may be only a fragment of its pathway.

1. Carbonic acid hydro-lyase, EC 4.2.1.1
   H+ + H2CO3 <=> H2O + CO2  (cytosol)

2. Ammonia:(acceptor) oxidoreductase, EC 1.7.1.10, 1.7.99.1
   NADH + 2 H+ + Hydroxylamine => H2O + NAD + NH3  (cytosol)

3. ATP:carbamate phosphotransferase, EC 2.7.2.2
   ADP + Carbamoylphosphate => ATP + H+ + Carbamate  (cytosol)

4. ammonium-hydroxide:NADP+ oxidoreductase, EC 1.7.1.4
   H2O + 3 NAD + NH4OH => 3 NADH + 3 H+ + Nitrite  (cytosol)

Subsystem: Nitrogen metabolism